AGORA2 Ardenticatena maritima 110S: Nucleotide interconversion
Organism: Ardenticatena maritima 110S
52 reactions and 39 genes.

1. Adenylate Kinase (ADK1), EC 2.7.4.3
   AMP + ATP <=> 2 ADP  (cytosol)
   Genes: ARMA_RS03830 or ARMA_RS01570

2. adenylate kinase (Inorganic triphosphate) (ADK2), EC 2.7.4.3
   AMP + triphosphate(5-) <=> ADP + Diphosphate  (cytosol)
   Genes: ARMA_RS01570 or ARMA_RS03830

3. Adenylate Cyclase (ADNCYC), EC 4.6.1.1
   ATP => 3,5-cyclic AMP(1-) + Diphosphate  (cytosol)
   Genes: (ARMA_RS13610 or ARMA_RS00325 or ARMA_RS01480 or ARMA_RS10545 or ARMA_RS00280 or ARMA_RS00535 or ARMA_RS11280 or ARMA_RS05440) or (ARMA_RS13610 or ARMA_RS00325 or ARMA_RS01480 or ARMA_RS10545 or ARMA_RS00280 or ARMA_RS00535 or ARMA_RS11280 or ARMA_RS05440)

4. ADPribose Diphosphatase (ADPRDP), EC 3.6.1.13
   ADPribose + H2O => AMP + 2 H+ + alpha-D-Ribose 5-phosphate  (cytosol)
   Genes: ARMA_RS11435

5. Adenylosuccinate Synthase (ADSS), EC 6.3.4.4
   L-aspartate + GTP + IMP => N6-(1,2-Dicarboxyethyl)-AMP + GDP + 2 H+ + phosphate  (cytosol)
   Genes: ARMA_RS05355

6. 3, 5-Bisphosphate Nucleotidase (BPNT), EC 3.1.3.7, 3.1.3.97
   H2O + adenosine 3,5-bismonophosphate(4-) => AMP + phosphate  (cytosol)

7. ATPcytidine 5-Phosphotransferase (CYTDK1), EC 2.7.1.213, 2.7.1.48
   ATP + Cytidine => ADP + CMP + H+  (cytosol)
   Genes: ARMA_RS09905

8. cytidine kinase (GTP) (CYTDK2), EC 2.7.1.213, 2.7.1.48
   Cytidine + GTP => CMP + GDP + H+  (cytosol)
   Genes: ARMA_RS09905

9. Cytidylate Kinase (CMP) (CYTK1), EC 2.7.4.14, 2.7.4.25
   ATP + CMP <=> ADP + CDP  (cytosol)
   Genes: ARMA_RS00930

10. Nucleoside-Diphosphate Kinase (ATP:CDP) (NDPK3), EC 2.7.4.6
   ATP + CDP <=> ADP + CTP  (cytosol)
   Genes: ARMA_RS07675

11. dCTP deaminase (DCTPD2), EC 3.5.4.13
   CTP + H2O + H+ => Ammonium + UTP  (cytosol)
   Genes: ARMA_RS02870

12. CTP Synthase (NH3) (CTPS1), EC 6.3.4.2
   ATP + Ammonium + UTP => ADP + CTP + 2 H+ + phosphate  (cytosol)
   Genes: ARMA_RS01975

13. ribonucleoside-triphosphate reductase (CTP) (RNTR3), EC 1.17.4.2
   CTP + Reduced thioredoxin => dCTP + H2O + Oxidized thioredoxin  (cytosol)

14. dCTP deaminase (DCTPD), EC 3.5.4.13
   dCTP + H2O + H+ => dUTP + Ammonium  (cytosol)
   Genes: ARMA_RS02870

15. Nucleoside-Diphosphate Kinase (ATP:dUDP) (NDPK6), EC 2.7.4.6
   ATP + dUDP <=> ADP + dUTP  (cytosol)
   Genes: ARMA_RS07675

16. Nucleoside-Diphosphate Kinase (ATP:dCDP) (NDPK7), EC 2.7.4.6
   ATP + dCDP <=> ADP + dCTP  (cytosol)
   Genes: ARMA_RS07675

17. UTPcytidine 5-phosphotransferase (CYTDK4), EC 2.7.1.48
   Cytidine + UTP => CMP + H+ + UDP  (cytosol)
   Genes: ARMA_RS09905

18. Nucleoside-Diphosphate Kinase (ATP:UDP) (NDPK2), EC 2.7.4.6
   ATP + UDP <=> ADP + UTP  (cytosol)
   Genes: ARMA_RS07675

19. Cytidylate Kinase (dCMP) (CYTK2), EC 2.7.4.13, 2.7.4.14, 2.7.4.25
   ATP + dCMP <=> ADP + dCDP  (cytosol)
   Genes: ARMA_RS00930

20. Deoxyuridine Kinase (ATP:Deoxyuridine) (DURIK1), EC 2.7.1.145, 2.7.1.21
   ATP + Deoxyuridine => ADP + dUMP + H+  (cytosol)
   Genes: ARMA_RS14770

21. Deoxyuridine Phosphorylase (DURIPP), EC 2.4.2.1, 2.4.2.2, 2.4.2.3, 2.4.2.4
   Deoxyuridine + phosphate <=> 2-Deoxy-D-ribose 1-phosphate + uracil  (cytosol)
   Genes: ARMA_RS05505 or ARMA_RS02725

22. IMP Dehydrogenase (IMPD), EC 1.1.1.205
   H2O + IMP + NAD+ => H+ + NADH + Xanthosine 5-phosphate  (cytosol)
   Genes: ARMA_RS00060 or ARMA_RS05510 or ARMA_RS15905 or ARMA_RS11645

23. GMP Synthase (GMPS2), EC 6.3.5.2
   ATP + L-glutamine + H2O + Xanthosine 5-phosphate => AMP + L-glutamate + GMP + 2 H+ + Diphosphate  (cytosol)
   Genes: ARMA_RS01315

24. Guanylate Kinase (GMP:ATP) (GK1), EC 2.7.4.8
   ATP + GMP <=> ADP + GDP  (cytosol)
   Genes: ARMA_RS04675

25. guanylate kinase (GMPdATP) (GK2), EC 2.7.4.8
   dATP + GMP <=> dADP + GDP  (cytosol)
   Genes: ARMA_RS04675

26. Nucleoside-Diphosphate Kinase (ATP:dADP) (NDPK8), EC 2.7.4.6
   ATP + dADP <=> ADP + dATP  (cytosol)
   Genes: ARMA_RS07675

27. ATP:AMP Phosphotransferase Ec:2.7.4.11 (r0345)
   ATP + dAMP(2-) <=> ADP + dADP  (cytosol)
   Genes: ARMA_RS03830 or ARMA_RS01570

28. 5-Nucleotidase (GMP) (NTD9), EC 3.1.3.5
   GMP + H2O => Guanosine + phosphate  (cytosol)
   Genes: ARMA_RS13210 or ARMA_RS11100

29. Guanosine ribohydrolase (GNNUC), EC 3.2.2.1
   Guanosine + H2O => Guanine + D-ribose  (cytosol)
   Genes: ARMA_RS06055

30. 5-Nucleotidase (XMP) (NTD10), EC 3.1.3.5
   H2O + Xanthosine 5-phosphate => phosphate + xanthosine  (cytosol)
   Genes: ARMA_RS13210 or ARMA_RS11100

31. Purine-Nucleoside Phosphorylase (Xanthosine) (PUNP7), EC 2.4.2.-, 2.4.2.1
   phosphate + xanthosine <=> alpha-D-Ribose 1-phosphate + Xanthine  (cytosol)
   Genes: ARMA_RS05505

32. Purine-Nucleoside Phosphorylase (Adenosine) (PUNP1), EC 2.4.2.1
   Adenosine + phosphate <=> Adenine + alpha-D-Ribose 1-phosphate  (cytosol)
   Genes: ARMA_RS05505

33. Xanthosine hydrolase (XTSNH), EC 3.2.2.8
   H2O + xanthosine => D-ribose + Xanthine  (cytosol)
   Genes: ARMA_RS06055

34. Inosine hydrolase (INSH), EC 3.2.2.8
   H2O + Inosine => Hypoxanthine + D-ribose  (cytosol)
   Genes: ARMA_RS06055

35. hypoxanthine dehydrogenase (HXAND), EC 1.17.1.4
   H2O + Hypoxanthine + NAD+ => H+ + NADH + Xanthine  (cytosol)
   Genes: ARMA_RS05255 or ARMA_RS16660

36. Nucleoside-Diphosphate Kinase (ATP:GDP) (NDPK1), EC 2.7.4.6
   ATP + GDP <=> ADP + GTP  (cytosol)
   Genes: ARMA_RS07675

37. 5-Nucleotidase (AMP) (NTD7), EC 3.1.3.5
   AMP + H2O => Adenosine + phosphate  (cytosol)
   Genes: ARMA_RS13210 or ARMA_RS11100

38. guanosine-3,5-bis(diphosphate) 3-diphosphatase (PPGPPDP), EC 3.1.7.2
   H2O + Guanosine 3,5-bis(diphosphate) => GDP + Diphosphate  (cytosol)
   Genes: ARMA_RS08730

39. Sulfate Adenylyltransferase (SADT), EC 2.7.7.4
   ATP + H+ + sulfate => 5-adenylyl sulfate(2-) + Diphosphate  (cytosol)
   Genes: ARMA_RS00900 or ARMA_RS00895

40. Thymidine Kinase (ATP:Thymidine) (TMDK1), EC 2.7.1.145, 2.7.1.21
   ATP + Thymidine => ADP + dTMP + H+  (cytosol)
   Genes: ARMA_RS14770

41. DTMP Kinase (DTMPK), EC 2.7.4.12, 2.7.4.13, 2.7.4.9
   ATP + dTMP => ADP + dTDP  (cytosol)
   Genes: ARMA_RS04685

42. Nucleoside-Diphosphate Kinase (ATP:dTDP) (NDPK4), EC 2.7.4.6
   ATP + dTDP <=> ADP + dTTP  (cytosol)
   Genes: ARMA_RS07675

43. UMP Kinase (UMPK), EC 2.7.4.14, 2.7.4.22, 2.7.4.4
   ATP + UMP <=> ADP + UDP  (cytosol)

44. ITPcytidine 5-phosphotransferase (CYTDK3), EC 2.7.4.14
   Cytidine + ITP(3-) => CMP + H+ + IDP(3-)  (cytosol)
   Genes: ARMA_RS00930

45. Nucleoside-Diphosphate Kinase (ATP:IDP) (NDPK9), EC 2.7.4.6
   ATP + IDP(3-) <=> ADP + ITP(3-)  (cytosol)
   Genes: ARMA_RS07675

46. Deoxyadenosine Deaminase (DADA), EC 3.5.4.4
   2-deoxyadenosine + H2O + H+ => Deoxyinosine + Ammonium  (cytosol)
   Genes: ARMA_RS02020 or ARMA_RS06210

47. Deoxyadenosine Kinase (DADNK), EC 2.7.1.145, 2.7.1.74, 2.7.1.76
   ATP + 2-deoxyadenosine => ADP + dAMP(2-) + H+  (cytosol)
   Genes: (ARMA_RS08555 or ARMA_RS08550) and (ARMA_RS08555 or ARMA_RS08550)

48. 5-Nucleotidase (dAMP) (NTD6), EC 3.1.3.5, 3.1.3.89
   dAMP(2-) + H2O => 2-deoxyadenosine + phosphate  (cytosol)
   Genes: ARMA_RS11100 or ARMA_RS13210

49. Deoxyguanylate Kinase (dGMP:ATP) (DGK1), EC 2.7.4.12, 2.7.4.13, 2.7.4.8
   ATP + dGMP <=> ADP + dGDP  (cytosol)
   Genes: ARMA_RS04675

50. Nucleoside-Diphosphate Kinase (ATP:dGDP) (NDPK5), EC 2.7.4.6
   ATP + dGDP <=> ADP + dGTP  (cytosol)
   Genes: ARMA_RS07675

51. 5-Nucleotidase (dGMP) (NTD8), EC 3.1.3.5, 3.1.3.89
   dGMP + H2O => Deoxyguanosine + phosphate  (cytosol)
   Genes: ARMA_RS11100 or ARMA_RS13210

52. ATP:Deoxyguanosine 5-Phosphotransferase (r0456), EC 2.7.1.113
   ATP + Deoxyguanosine => ADP + dGMP + H+  (cytosol)
   Genes: (ARMA_RS08550 or ARMA_RS08555) and (ARMA_RS08555 or ARMA_RS08550)

Genes: ARMA_RS03830, ARMA_RS01570, ARMA_RS13610, ARMA_RS00325, ARMA_RS01480, ARMA_RS10545, ARMA_RS00280, ARMA_RS00535, ARMA_RS11280, ARMA_RS05440, ARMA_RS11435, ARMA_RS05355, ARMA_RS01975, ARMA_RS09905, ARMA_RS00930, ARMA_RS02020, ARMA_RS06210, ARMA_RS08555, ARMA_RS08550, ARMA_RS02870, ARMA_RS04675, ARMA_RS04685, ARMA_RS14770, ARMA_RS05505, ARMA_RS02725, ARMA_RS01315, ARMA_RS06055, ARMA_RS05255, ARMA_RS16660, ARMA_RS00060, ARMA_RS05510, ARMA_RS15905, ARMA_RS11645, ARMA_RS07675, ARMA_RS13210, ARMA_RS11100, ARMA_RS08730, ARMA_RS00900, ARMA_RS00895